Protein lipoylation via endogenous pathway in Paenibacillus montanisoli

Class: Protein modification. Proteins placed by automatic annotation (unreviewed entries).

Sub-pathway: protein N(6)-(lipoyl)lysine from octanoyl-[acyl-carrier-protein]
Step 1 of 2: lipoyl(octanoyl) transferase (EC 2.3.1.181). Genes: lipB (DL346_13830, A0A328U4S0)
  octanoyl-[ACP] + L-lysyl-[protein] = N(6)-octanoyl-L-lysyl-[protein] + holo-[ACP] + H(+) [RHEA:17665]
